ccrgem Chondrus 1.3: siroheme biosynthesis
Organism: Chondrus crispus
3 reactions and 2 genes.

reaction | equation | compartment | EC | gene rule | PMID
SIROHEME-FERROCHELAT-RXN: S-Adenosyl-L-methionine:uroporphyrin-III C-methyltransferase | sirohydrochlorin + Fe2+ → siroheme + 2 H+ | cytosol | - | CHC_T00007728001_1 | -
UROPORIIIMETHYLTRANSA-RXN: S-adenosyl-L-methionine:uroporphyrinogen-III C-methyltransferase | uroporphyrinogen-III + S-adenosyl-L-methionine → precorrin-1 + H+ + S-adenosyl-L-homocysteine | cytosol | - | CHC_T00000927001_1 | -
RXN-8675: S-adenosyl-L-methionine:precorrin-1 C-methyltransferase | precorrin-1 + S-adenosyl-L-methionine → S-adenosyl-L-homocysteine + precorrin-2 | cytosol | - | CHC_T00000927001_1 | -